Protein pupylation in Modestobacter roseus

Class: Protein modification. Proteins placed by automatic annotation (unreviewed entries).

Other members. Genes: pafA (JD78_01367, A0A562IQ33)
